A KEGG organism pathway
Organism: Sediminicola sp. YIK13 (Prokaryotes > Bacteria > Bacteroidota > Sediminicola)
Derived from the reference map by orthology, which does not show that the pathway is active here.

Reactions
* 1-Hydroxymethylnaphthalene => 1-Naphthaldehyde. 1-Hydroxymethylnaphthalene + NAD+ <=> 1-Naphthaldehyde + NADH + H+ (R06917, EC 1.1.1.1). Catalysed by alcohol dehydrogenase, propanol-preferring: SB49_09405.
* (2-Naphthyl)methanol => 2-Naphthaldehyde. (2-Naphthyl)methanol + NAD+ <=> 2-Naphthaldehyde + NADH + H+ (R06927, EC 1.1.1.1). Catalysed by alcohol dehydrogenase, propanol-preferring: SB49_09405.

This pathway is Naphthalene degradation - Sediminicola sp. YIK13.
KEGG pathway syi00626
Class: Metabolism > Xenobiotics biodegradation and metabolism
